TCA cycle in Lutibaculum baratangense AMV1
Subsystem of EMBL GEMs Lutibaculum baratangense AMV1, a genome-scale metabolic model of Lutibaculum baratangense AMV1. It holds 3 reactions and 4 genes.
The model file names no subsystems; reactions are grouped by the subsystem or pathway that their identifiers have in BiGG, VMH, KEGG or MetaCyc, so a group may be only a fragment of its pathway.

- ATP + Bicarbonate + Pyruvate -> ADP + H+ + Oxaloacetate + Phosphate in the cytosol. Pyruvate carboxylase (EC 6.4.1.1), encoded by WP_023431617.1.
- NAD+ + Dihydrolipoamide -> H+ + NADH + Lipoamide in the cytosol. Pyruvate dehydrogenase (dihydrolipoamide dehydrogenase) reversible (EC 1.8.1.4), encoded by WP_023432442.1 or WP_023432630.1 or WP_023433693.1.
- 2-Oxoglutarate + H+ + Lipoamide <-> CO2 + S Succinyldihydrolipoamide in the cytosol. Oxoglutarate dehydrogenase (lipoamide) (EC 1.2.4.2), no gene assigned.

Genes: WP_023431617.1, WP_023432442.1, WP_023432630.1, WP_023433693.1